Pathway: Photosynthesis - antenna proteins - Microcystis aeruginosa
KEGG pathway mar00196
Organism: Microcystis aeruginosa (Prokaryotes > Bacteria > Cyanobacteriota > Microcystis)
Projected from a reference pathway through KEGG orthologs, so not all of it need apply to this organism.
Class: Metabolism > Energy metabolism

The chlorophyll-binding subunits of photosystems I and II are internal antenna light-harvesting proteins of oxygenic photosynthesis. The antenna proteins that exist in phycobilisomes in cyanobacteria and light-harvesting chlorophyll protein complexes in green plants act as peripheral antenna systems, enabling more efficient absorption of light energy.

Genes
* apcA (MAE_10270): allophycocyanin alpha subunit [K02092]
* apcB (MAE_10260): allophycocyanin beta subunit [K02093]
* apcC (MAE_10240): phycobilisome small core linker polypeptide [K02094]
* apcD (MAE_46230): allophycocyanin-B [K02095]
* apcE (MAE_49370): phycobilisome core-membrane linker polypeptide [K02096]
* apcF (MAE_21640): phycobilisome core component [K02097]
* cpcA1 (MAE_24460): phycocyanin alpha subunit [K02284]
* cpcA2 (MAE_51670): phycocyanin alpha subunit [K02284]
* cpcB1 (MAE_24450): phycocyanin beta subunit [K02285]
* cpcB2 (MAE_51680): phycocyanin beta subunit [K02285]
* cpcC1 (MAE_24480): phycobilisome rod linker polypeptide [K02286]
* cpcC2 (MAE_24470): phycobilisome rod linker polypeptide [K02286]
* cpcD (MAE_12560): phycobilisome small rod linker polypeptide [K02287]
* cpcE (MAE_27970): phycocyanin alpha-subunit phycocyanobilin lyase [K02288; EC 4.4.1.32]
* cpcF (MAE_27950): phycocyanin alpha-subunit phycocyanobilin lyase [K02289; EC 4.4.1.32]
* cpcG (MAE_48340): phycobilisome rod-core linker polypeptide [K02290]
* MAE_56790: hypothetical protein [K05382]
